A KEGG organism pathway
Organism: Sulfuriferula sp. AH1 (Prokaryotes > Bacteria > Betaproteobacteria > Sulfuriferula)
Genes are placed on KEGG's reference pathway by orthology. The organism may not use every step.

Genes:
  CAP31_03565: DNA mismatch repair protein MutS [K03555]
  CAP31_06970: DNA mismatch repair protein MutS [K07456]
  CAP31_11875: DNA mismatch repair protein MutL [K03572]
  CAP31_04145: DNA helicase II [K03657; EC 5.6.2.4]
  CAP31_05470: exodeoxyribonuclease VII large subunit [K03601; EC 3.1.11.6]
  CAP31_03990: exodeoxyribonuclease VII small subunit [K03602; EC 3.1.11.6]
  CAP31_05515: single-stranded-DNA-specific exonuclease RecJ [K07462; EC 3.1.-.-]
  CAP31_11995: single-stranded DNA-binding protein [K03111]
  CAP31_02740: DNA polymerase III subunit alpha [K02337; EC 2.7.7.7]
  CAP31_00010: DNA polymerase III subunit beta [K02338; EC 2.7.7.7]
  CAP31_04410: DNA polymerase III subunit gamma/tau [K02343; EC 2.7.7.7]
  CAP31_11640: DNA polymerase III subunit delta [K02340; EC 2.7.7.7]
  CAP31_07965: DNA polymerase III subunit delta' [K02341; EC 2.7.7.7]
  CAP31_07880: DNA polymerase III subunit epsilon [K02342; EC 2.7.7.7]
  CAP31_10650: hypothetical protein [K02339; EC 2.7.7.7]
  ligA (CAP31_11680): DNA ligase (NAD(+)) LigA [K01972; EC 6.5.1.2]

Name of this pathway: Mismatch repair - Sulfuriferula sp. AH1
KEGG pathway sulf03430
Class: Genetic Information Processing > Replication and repair

DNA mismatch repair (MMR) is a highly conserved biological pathway that plays a key role in maintaining genomic stability. MMR corrects DNA mismatches generated during DNA replication, thereby preventing mutations from becoming permanent in dividing cells. MMR also suppresses homologous recombination and was recently shown to play a role in DNA damage signaling. Defects in MMR are associated with genome-wide instability, predisposition to certain types of cancer including HNPCC, resistance to certain chemotherapeutic agents, and abnormalities in meiosis and sterility in mammalian systems. The Escherichia coli MMR pathway has been extensively studied and is well characterized. In E. coli, the mismatch-activated MutS-MutL-ATP complex licenses MutH to incise the nearest unmethylated GATC sequence. UvrD and an exonuclease generate a gap. This gap is filled by pol III and DNA ligase. The GATC sites are then methylated by Dam. Several human MMR proteins have been identified based on their homology to E. coli MMR proteins. These include human homologs of MutS and MutL. Although E. coli MutS and MutL proteins are homodimers, human MutS and MutL homologs are heterodimers. The role of hemimethylated dGATC sites as a signal for strand discrimination is not conserved from E. coli to human. Human MMR is presumed to be nick-directed in vivo, and is thought to discriminate daughter and template strands using a strand-specific nick.
